Vesicle trafficking > Golgi-ER retrograde trafficking > Coat protein I (COPI) coatomer machinery > coat protein complex > subunit beta2
Zoysia japonica ssp. nagirizaki, MapMan bin assignment (PLAZA 5.0)

Identifier: 22.2.1.1.2
Parent bin: Vesicle trafficking > Golgi-ER retrograde trafficking > Coat protein I (COPI) coatomer machinery > coat protein complex

Genes assigned to this bin (3):
- Zjn_sc00045.1.g00820.1.am.mkhc
- Zjn_sc00067.1.g02940.1.am.mkhc
- Zjn_sc00086.1.g01260.1.am.mkhc
